Phaseic acid biosynthesis

Organism: Brassica napus
Source: Plant Reactome R-BNA-1119609; GO: phaseic acid biosynthetic process (GO:0010379)

Inferred computationally, by protein orthology, from the curated rice pathway; names of forms and residue numbers follow that pathway's proteins.

Part of: Secondary metabolism

Steps:

1. (+)-abscisic acid 8'-hydroxylase
Inputs: ABA + NADPH + H+ + O2
Outputs: 8'-hydroxyabscisate + NADP+ + H2O
Takes place in: cytosol
Catalyst: (+)-abscisic acid 8'-hydroxylase, (+)-abscisic acid 8'-hydroxylase activity (EC 1.14.14.137)
Where:
  ABA = (+)-abscisate
  (+)-abscisic acid 8'-hydroxylase = any of Homologues of cytochrome P450 (LOC_OS02G47470.1), Homologues of cytochrome P450 (LOC_OS09G28390.1)
  Homologues of cytochrome P450 (LOC_OS02G47470.1) = any of LOC106361235, GSBRNA2T00107705001, GSBRNA2T00067882001, LOC111208232, LOC106425473, LOC106379426, GSBRNA2T00074212001, LOC106416491, LOC106427439, LOC106419785
  Homologues of cytochrome P450 (LOC_OS09G28390.1) = any of LOC106444094, GSBRNA2T00154046001, GSBRNA2T00107470001

Participating genes (13): GSBRNA2T00067882001, GSBRNA2T00074212001, GSBRNA2T00107470001, GSBRNA2T00107705001, GSBRNA2T00154046001, LOC106361235, LOC106379426, LOC106416491, LOC106419785, LOC106425473, LOC106427439, LOC106444094, LOC111208232